Organism: Halomonas fontilapidosi. Proteins placed by automatic annotation (unreviewed entries).

Member: anhydro-N-acetylmuramic acid kinase (EC 2.7.1.170). Genes: anmK (FHR95_003134, A0A7W5DMB8)
  1,6-anhydro-N-acetyl-beta-muramate + ATP + H2O = N-acetyl-D-muramate 6-phosphate + ADP + H(+) [RHEA:24952]
Member: UDP-N-acetylmuramate L-alanyl-gamma-D-glutamyl-meso-2,6-diaminoheptanedioate ligase (EC 6.3.2.45). Genes: mpl (FHR95_000509, A0A7W5DI38)
  UDP-N-acetyl-alpha-D-muramate + L-alanyl-gamma-D-glutamyl-meso-2,6-diaminopimelate + ATP = UDP-N-acetyl-alpha-D-muramoyl-L-alanyl-gamma-D-glutamyl-meso-2,6-diaminopimelate + ADP + phosphate + H(+) [RHEA:29563]
Other members. Genes: nagZ (FHR95_000731, A0A7W5DHS9)

Pathway: peptidoglycan recycling (cell wall biogenesis) in Halomonas fontilapidosi.
